Gtf2i
Organism: Mus musculus (translated from human by orthology)
Evidence: text mining, prediction, high-throughput screens or automatic expansion of pathway diagrams; not curated as such by hand
Identifier: Q3UHU8

Text-mined or predicted regulation:
Phosphorylation at Ser372 by Tgfb1 [REACH; PMID 16055503]